Tetrahydrofolate interconversion in Halomonas campaniensis

Class: One-carbon metabolism. Proteins placed by automatic annotation (unreviewed entries).

Member: glycine hydroxymethyltransferase (EC 2.1.2.1). Genes: glyA (JI62_16305, A0A246RYE3), glyA (JI62_07540, A0A246S3A2), glyA (BDK63_000390, A0A7W5K086)
  (6R)-5,10-methylene-5,6,7,8-tetrahydrofolate + glycine + H2O = (6S)-5,6,7,8-tetrahydrofolate + L-serine [RHEA:15481]
Member: methylenetetrahydrofolate reductase (NADH) (EC 1.5.1.54); methylenetetrahydrofolate reductase [NAD(P)H] (EC 1.5.1.20). Genes: JI62_11425 (A0A246RZF3), BDK63_003078 (A0A7W5K5B5)
  (6S)-5-methyl-5,6,7,8-tetrahydrofolate + NAD(+) = (6R)-5,10-methylene-5,6,7,8-tetrahydrofolate + NADH + H(+) [RHEA:19821]
Member: formate--tetrahydrofolate ligase (EC 6.3.4.3). Genes: fhs (BDK63_003180, A0A7W5PCQ6)
  (6S)-5,6,7,8-tetrahydrofolate + formate + ATP = (6R)-10-formyltetrahydrofolate + ADP + phosphate [RHEA:20221]
Member: methenyltetrahydrofolate cyclohydrolase (EC 3.5.4.9); methylenetetrahydrofolate dehydrogenase (NADP(+)) (EC 1.5.1.5). Genes: folD (JI62_17800, A0A246RVJ0), folD (BDK63_001806, A0A7W5K2W0)
  (6R)-5,10-methenyltetrahydrofolate + H2O = (6R)-10-formyltetrahydrofolate + H(+) [RHEA:23700]
  (6R)-5,10-methylene-5,6,7,8-tetrahydrofolate + NADP(+) = (6R)-5,10-methenyltetrahydrofolate + NADPH [RHEA:22812]
